Coenzyme metabolism > chlorophyll metabolism > chlorophyll catabolism > PAO-phyllobilin pathway > magnesium dechelatase (SGR)
Elaeis guineensis, MapMan bin assignment (PLAZA 5.0)

Identifier: 7.13.2.5.1
Parent bin: Coenzyme metabolism > chlorophyll metabolism > chlorophyll catabolism > PAO-phyllobilin pathway

Genes assigned to this bin (2):
- p5.00_sc00444_p0005
- p5.00_sc00742_p0001
